Organism: Marmota monax. Proteins placed by automatic annotation (unreviewed entries).

Sub-pathway: hypotaurine from L-cysteine
Step 1 of 2: cysteine dioxygenase (EC 1.13.11.20). Genes: MONAX_5E029682 (A0A5E4CA85)
  L-cysteine + O2 = 3-sulfino-L-alanine + H(+) [RHEA:20441]

Pathway: taurine biosynthesis (organosulfur biosynthesis) in Marmota monax.
